Pathway: Lipoic acid metabolism - Thermocrinis ruber
KEGG pathway trd00785
Organism: Thermocrinis ruber (Prokaryotes > Bacteria > Aquificota > Thermocrinis)
Projected from a reference pathway through KEGG orthologs, so not all of it need apply to this organism.
Class: Metabolism > Metabolism of cofactors and vitamins

Glycine cleavage system (module M00621, complete in this genome)
(1) Glycine + Lipoylprotein <=> [Protein]-S8-aminomethyldihydrolipoyllysine + CO2 (R03425, EC 1.4.4.2). Catalysed by glycine cleavage system P protein (glycine dehydrogenase) subunit 1: THERU_02065; glycine cleavage system P protein (glycine dehydrogenase) subunit 2: THERU_07100.
(2) [Protein]-S8-aminomethyldihydrolipoyllysine + Tetrahydrofolate <=> Dihydrolipoylprotein + 5,10-Methylenetetrahydrofolate + Ammonia (R04125, EC 2.1.2.10). Catalysed by glycine cleavage system T protein (aminomethyltransferase): THERU_04560.
(3) Dihydrolipoylprotein <=> Lipoylprotein. Dihydrolipoylprotein + NAD+ <=> Lipoylprotein + NADH + H+ (R03815, EC 1.8.1.4). Catalysed by dihydrolipoyl dehydrogenase: THERU_00880.
(4) From the substrate of step 2: Glycine + Tetrahydrofolate => Ammonia + 5,10-Methylenetetrahydrofolate. Glycine + Tetrahydrofolate + NAD+ <=> 5,10-Methylenetetrahydrofolate + Ammonia + CO2 + NADH + H+ (R01221, EC 1.4.1.27). Catalysed by glycine cleavage system P protein (glycine dehydrogenase) subunit 1: THERU_02065; glycine cleavage system P protein (glycine dehydrogenase) subunit 2: THERU_07100; dihydrolipoyl dehydrogenase: THERU_00880; glycine cleavage system T protein (aminomethyltransferase): THERU_04560; glycine cleavage system H protein: THERU_00195, THERU_00210, THERU_02070, THERU_02605, THERU_07485.

Lipoic acid biosynthesis, plants and bacteria, octanoyl-ACP => dihydrolipoyl-E2/H (module M00881, partly present)
(1) Octanoyl-[acp] => [Lipoyl-carrier protein E2]-N6-octanoyl-L-lysine. Reaction R12427. No gene is listed for this step.
(2) [Lipoyl-carrier protein E2]-N6-octanoyl-L-lysine => Enzyme N6-(dihydrolipoyl)lysine. [Lipoyl-carrier protein E2]-N6-octanoyl-L-lysine + [Fe-S] cluster scaffold protein carrying a [4Fe-4S]2+ cluster + 2 S-Adenosyl-L-methionine + 2 Reduced [2Fe-2S] ferredoxin + 8 H+ <=> Enzyme N6-(dihydrolipoyl)lysine + [Fe-S] cluster scaffold protein + 2 Hydrogen sulfide + 4 Fe2+ + 2 L-Methionine + 2 5'-Deoxyadenosine + 2 Oxidized [2Fe-2S] ferredoxin (R12423, EC 2.8.1.8). Catalysed by lipoyl synthase: THERU_00675.
(3) From the substrate of step 1: Octanoyl-[acp] => [Glycine cleavage system H]-N6-octanoyl-L-lysine. Octanoyl-[acp] + Glycine cleavage system H <=> [Glycine cleavage system H]-N6-octanoyl-L-lysine + Acyl-carrier protein (R12428, EC 2.3.1.181). Catalysed by lipoyl(octanoyl) transferase: THERU_06330.
(4) [Glycine cleavage system H]-N6-octanoyl-L-lysine => Dihydrolipoylprotein. [Glycine cleavage system H]-N6-octanoyl-L-lysine + [Fe-S] cluster scaffold protein carrying a [4Fe-4S]2+ cluster + 2 S-Adenosyl-L-methionine + 2 Reduced [2Fe-2S] ferredoxin + 8 H+ <=> Dihydrolipoylprotein + [Fe-S] cluster scaffold protein + 2 Hydrogen sulfide + 4 Fe2+ + 2 L-Methionine + 2 5'-Deoxyadenosine + 2 Oxidized [2Fe-2S] ferredoxin (R12424, EC 2.8.1.8). Catalysed by lipoyl synthase: THERU_00675.

Further reactions
Enzyme N6-(dihydrolipoyl)lysine <=> Enzyme N6-(lipoyl)lysine. Enzyme N6-(dihydrolipoyl)lysine + NAD+ <=> Enzyme N6-(lipoyl)lysine + NADH + H+ (R07618, EC 1.8.1.4). Catalysed by dihydrolipoyl dehydrogenase: THERU_00880.
[Glycine cleavage system H]-N6-octanoyl-L-lysine <=> Dihydrolipoylprotein (R12691). Catalysed by lipoyl synthase: THERU_00215; lipoyl synthase: THERU_05995.
(R)-Lipoate => Lipoyl-AMP. ATP + (R)-Lipoate <=> Diphosphate + Lipoyl-AMP (R07770, EC 6.3.1.20). Catalysed by lipoate---protein ligase: THERU_01310, THERU_05680.
Octanoic acid => [Lipoyl-carrier protein E2]-N6-octanoyl-L-lysine. ATP + Octanoic acid + Lipoyl-carrier protein E2 <=> [Lipoyl-carrier protein E2]-N6-octanoyl-L-lysine + AMP + Diphosphate (R12429, EC 6.3.1.20). Catalysed by lipoate---protein ligase: THERU_01310, THERU_05680.
(R)-Lipoate => Lipoylprotein. ATP + (R)-Lipoate + Glycine cleavage system H <=> Lipoylprotein + AMP + Diphosphate (R12433, EC 6.3.1.20). Catalysed by lipoate---protein ligase: THERU_01310, THERU_05680.
Dihydrolipoate => Dihydrolipoyl-AMP. ATP + Dihydrolipoate <=> Dihydrolipoyl-AMP + Diphosphate (R12434). Catalysed by lipoate---protein ligase: THERU_01310, THERU_05680.
(R)-Lipoate => Enzyme N6-(lipoyl)lysine. ATP + (R)-Lipoate + Lipoyl-carrier protein E2 <=> Enzyme N6-(lipoyl)lysine + AMP + Diphosphate (R12449, EC 6.3.1.20). Catalysed by lipoate---protein ligase: THERU_01310, THERU_05680.

Modules complete in this genome
Glycine cleavage system (M00621)
